30169.t000120 targets
Ricinus communis, PlantRegMap

Method: promoter scan with the factor's binding motif, no further support

Genes with the motif in their promoter (1021):
27386.t000004, 27386.t000007, 27386.t000010, 27398.t000002, 27409.t000001, 27409.t000002, 27422.t000002, 27431.t000011, 27442.t000002, 27444.t000003, 27444.t000004, 27464.t000003, 27466.t000002, 27472.t000001, 27472.t000003, 27472.t000011, 27472.t000014, 27473.t000001, 27481.t000001, 27495.t000001, 27497.t000001, 27497.t000002, 27502.t000002, 27502.t000003, 27518.t000003,
27524.t000005, 27524.t000018, 27571.t000001, 27580.t000001, 27580.t000002, 27588.t000001, 27619.t000001, 27629.t000002, 27630.t000003, 27630.t000004, 27640.t000001, 27645.t000003, 27654.t000001, 27654.t000003, 27659.t000004, 27669.t000002, 27675.t000001, 27675.t000005, 27675.t000006, 27689.t000004, 27692.t000001, 27708.t000001, 27719.t000003, 27739.t000001, 27779.t000007,
27790.t000002, 27790.t000003, 27813.t000002, 27823.t000001, 27823.t000002, 27835.t000001, 27835.t000002, 27839.t000002, 27839.t000004, 27880.t000001, 27906.t000003, 27910.t000002, 27924.t000001, 27940.t000002, 27960.t000002, 27965.t000006, 27983.t000006, 28003.t000006, 28014.t000002, 28020.t000001, 28043.t000003, 28065.t000003, 28072.t000001, 28081.t000003, 28082.t000001,
28082.t000002, 28082.t000003, 28082.t000004, 28093.t000003, 28119.t000003, 28124.t000017, 28156.t000001, 28156.t000002, 28179.t000005, 28192.t000009, 28193.t000003, 28231.t000001, 28279.t000002, 28287.t000001, 28323.t000002, 28323.t000003, 28350.t000005, 28356.t000001, 28373.t000001, 28373.t000002, 28373.t000003, 28373.t000004, 28374.t000003, 28422.t000001, 28422.t000002,
28422.t000003, 28422.t000004, 28449.t000001, 28466.t000001, 28466.t000002, 28466.t000003, 28466.t000004, 28493.t000001, 28498.t000002, 28505.t000003, 28521.t000003, 28521.t000004, 28550.t000002, 28554.t000001, 28554.t000002, 28555.t000001, 28555.t000002, 28629.t000029, 28640.t000001, 28658.t000001, 28658.t000002, 28675.t000002, 28694.t000019, 28714.t000006, 28740.t000001,
28740.t000002, 28751.t000001, 28768.t000001, 28768.t000002, 28777.t000001, 28791.t000002, 28791.t000003, 28810.t000001, 28815.t000002, 28815.t000003, 28842.t000015, 28901.t000005, 28913.t000002, 28920.t000002, 28920.t000003, 28941.t000001, 28943.t000001, 28944.t000003, 28953.t000003, 28961.t000002, 28961.t000003, 28964.t000003, 28967.t000001, 28996.t000001, 28996.t000003,
28998.t000001, 28998.t000002, 29017.t000002, 29017.t000003, 29029.t000005, 29031.t000004, 29031.t000005, 29044.t000006, 29056.t000002, 29056.t000004, 29056.t000005, 29060.t000002, 29060.t000003, 29096.t000004, 29100.t000003, 29100.t000005, 29100.t000006, 29100.t000007, 29119.t000003, 29119.t000004, 29126.t000002, 29129.t000002, 29207.t000001, 29232.t000001, 29232.t000002,
29238.t000001, 29270.t000003, 29315.t000002, 29317.t000003, 29328.t000001, 29330.t000003, 29340.t000001, 29351.t000002, 29392.t000001, 29392.t000002, 29398.t000001, 29398.t000002, 29409.t000009, 29411.t000001, 29426.t000001, 29439.t000004, 29527.t000003, 29583.t000005, 29588.t000008, 29588.t000027, 29589.t000073, 29601.t000012, 29601.t000015, 29613.t000007, 29635.t000012,
29637.t000018, 29641.t000026, 29646.t000007, 29647.t000062, 29647.t000117, 29648.t000039, 29669.t000040, 29676.t000061, 29680.t000093, 29681.t000009, 29681.t000011, 29693.t000063, 29706.t000039, 29709.t000031, 29724.t000049, 29726.t000110, 29729.t000032, 29732.t000011, 29734.t000009, 29736.t000095, 29738.t000015, 29740.t000016, 29758.t000040, 29759.t000009, 29794.t000056,
29794.t000103, 29797.t000003, 29801.t000026, 29805.t000055, 29811.t000009, 29815.t000007, 29827.t000109, 29832.t000016, 29841.t000053, 29841.t000158, 29842.t000143, 29844.t000007, 29844.t000039, 29848.t000134, 29853.t000004, 29867.t000007, 29908.t000205, 29908.t000206, 29908.t000301, 29912.t000058, 29912.t000239, 29912.t000240, 29917.t000007, 29920.t000002, 29929.t000023,
29933.t000025, 29933.t000026, 29933.t000035, 29940.t000006, 29957.t000045, 29966.t000005, 29983.t000187, 29983.t000191, 29991.t000009, 29991.t000015, 30024.t000049, 30042.t000003, 30042.t000029, 30064.t000015, 30068.t000134, 30072.t000026, 30073.t000011, 30073.t000081, 30073.t000094, 30076.t000074, 30076.t000199, 30076.t000201, 30076.t000266, 30086.t000009, 30089.t000006,
30098.t000018, 30114.t000006, 30115.t000057, 30115.t000070, 30128.t000153, 30128.t000345, 30129.t000018, 30131.t000154, 30131.t000390, 30147.t000061, 30147.t000793, 30148.t000043, 30156.t000029, 30162.t000049, 30169.t000200, 30169.t000201, 30169.t000215, 30169.t000216, 30169.t000311, 30169.t000368, 30170.t000008, 30170.t000137, 30170.t000359, 30174.t000057, 30174.t000128,
30174.t000160, 30174.t000289, 30174.t000322, 30174.t000327, 30174.t000364, 30174.t000377, 30174.t000400, 30174.t000420, 30174.t000488, 30174.t000489, 30174.t000497, 30174.t000508, 30189.t000010, 30189.t000045, 30190.t000024, 30192.t000010, 30201.t000006, 30205.t000011, 30221.t000009, 30226.t000061, 30239.t000001, 30256.t000002, 30274.t000001, 30284.t000001, 30301.t000001,
30301.t000002, 30312.t000001, 30332.t000003, 30336.t000001, 30357.t000001, 30373.t000002, 30376.t000001, 30393.t000001, 30394.t000001, 30394.t000002, 30420.t000001, 30420.t000002, 30421.t000001, 30421.t000002, 30434.t000002, 30445.t000001, 30445.t000002, 30450.t000002, 30462.t000001, 30487.t000001, 30487.t000002, 30487.t000003, 30506.t000001, 30544.t000001, 30549.t000001,
30552.t000002, 30561.t000001, 30561.t000003, 30563.t000002, 30575.t000001, 30586.t000001, 30616.t000001, 30616.t000002, 30633.t000002, 30636.t000001, 30645.t000001, 30650.t000001, 30659.t000001, 30674.t000001, 30685.t000002, 30695.t000001, 30695.t000002, 30712.t000001, 30712.t000002, 30723.t000002, 30725.t000001, 30733.t000001, 30738.t000001, 30773.t000001, 30773.t000002,
30776.t000002, 30779.t000002, 30818.t000002, 30825.t000002, 30833.t000001, 30838.t000002, 30846.t000001, 30850.t000001, 30909.t000001, 30927.t000002, 30929.t000001, 30936.t000001, 30966.t000002, 30967.t000001, 30967.t000002, 30998.t000002, 31025.t000002, 31028.t000001, 31036.t000002, 31058.t000001, 31058.t000002, 31063.t000001, 31077.t000002, 31082.t000002, 31086.t000001,
31089.t000001, 31099.t000001, 31102.t000002, 31112.t000001, 31136.t000002, 31143.t000001, 31151.t000001, 31152.t000001, 31167.t000002, 31171.t000001, 31181.t000001, 31181.t000002, 31185.t000002, 31187.t000001, 31187.t000002, 31230.t000001, 31236.t000001, 31251.t000001, 31253.t000001, 31256.t000001, 31270.t000001, 31273.t000001, 31279.t000001, 31279.t000002, 31293.t000003,
31294.t000001, 31304.t000001, 31314.t000001, 31329.t000001, 31331.t000001, 31331.t000002, 31335.t000003, 31339.t000002, 31353.t000001, 31375.t000001, 31375.t000002, 31380.t000001, 31392.t000002, 31422.t000001, 31432.t000001, 31437.t000001, 31440.t000001, 31457.t000001, 31464.t000001, 31464.t000002, 31475.t000001, 31475.t000002, 31495.t000001, 31513.t000002, 31556.t000002,
31557.t000002, 31560.t000002, 31561.t000002, 31563.t000001, 31565.t000001, 31601.t000001, 31627.t000001, 31632.t000002, 31644.t000001, 31655.t000001, 31699.t000001, 31711.t000001, 31720.t000002, 31730.t000001, 31730.t000002, 31730.t000003, 31754.t000001, 31754.t000002, 31795.t000002, 31825.t000002, 31867.t000001, 31885.t000002, 31890.t000001, 31910.t000001, 31921.t000001,
31922.t000001, 31922.t000002, 31926.t000001, 31948.t000001, 31969.t000001, 31973.t000001, 31973.t000002, 31976.t000001, 31985.t000001, 32081.t000001, 32081.t000002, 32085.t000001, 32152.t000002, 32159.t000002, 32164.t000001, 32164.t000002, 32180.t000001, 32191.t000001, 32226.t000001, 32226.t000002, 32227.t000002, 32236.t000001, 32244.t000001, 32252.t000001, 32263.t000001,
32276.t000001, 32276.t000002, 32291.t000001, 32291.t000002, 32300.t000002, 32304.t000001, 32308.t000001, 32318.t000001, 32336.t000002, 32372.t000001, 32382.t000001, 32382.t000002, 32382.t000003, 32382.t000004, 32414.t000001, 32414.t000002, 32439.t000001, 32463.t000001, 32463.t000003, 32492.t000002, 32509.t000001, 32556.t000001, 32563.t000001, 32566.t000002, 32604.t000001,
32616.t000001, 32656.t000001, 32665.t000002, 32670.t000001, 32711.t000002, 32742.t000002, 32749.t000002, 32759.t000001, 32761.t000001, 32769.t000001, 32775.t000002, 32780.t000001, 32821.t000001, 32825.t000001, 32828.t000001, 32833.t000001, 32855.t000001, 32855.t000002, 32859.t000003, 32885.t000002, 32885.t000003, 32892.t000002, 32902.t000001, 32909.t000002, 32965.t000002,
32985.t000001, 32988.t000001, 33001.t000002, 33005.t000003, 33012.t000001, 33024.t000001, 33031.t000001, 33034.t000001, 33079.t000002, 33087.t000001, 33087.t000002, 33108.t000002, 33147.t000001, 33190.t000001, 33210.t000002, 33220.t000002, 33256.t000001, 33261.t000002, 33264.t000003, 33267.t000001, 33275.t000002, 33278.t000001, 33281.t000001, 33296.t000002, 33297.t000002,
33328.t000002, 33349.t000002, 33353.t000001, 33371.t000001, 33371.t000002, 33376.t000001, 33384.t000001, 33409.t000001, 33412.t000001, 33412.t000002, 33434.t000001, 33451.t000002, 33491.t000001, 33496.t000002, 33505.t000002, 33545.t000001, 33549.t000001, 33549.t000002, 33554.t000002, 33563.t000001, 33569.t000001, 33584.t000003, 33620.t000001, 33645.t000001, 33674.t000001,
33681.t000001, 33748.t000001, 33761.t000002, 33799.t000002, 33806.t000001, 33826.t000001, 33826.t000002, 33847.t000002, 33863.t000001, 33863.t000002, 33875.t000001, 33875.t000002, 33875.t000003, 33925.t000002, 33943.t000001, 33946.t000001, 33960.t000002, 34009.t000001, 34009.t000003, 34023.t000001, 34040.t000001, 34069.t000001, 34129.t000001, 34132.t000002, 34153.t000001,
34155.t000002, 34172.t000001, 34172.t000002, 34235.t000001, 34235.t000002, 34235.t000003, 34254.t000001, 34254.t000002, 34254.t000003, 34259.t000002, 34270.t000001, 34270.t000002, 34297.t000002, 34299.t000001, 34340.t000001, 34356.t000001, 34404.t000001, 34439.t000001, 34439.t000002, 34453.t000001, 34472.t000001, 34472.t000002, 34495.t000001, 34529.t000001, 34620.t000001,
34620.t000002, 34650.t000001, 34657.t000001, 34677.t000001, 34677.t000002, 34677.t000003, 34730.t000001, 34734.t000001, 34734.t000002, 34734.t000003, 34741.t000001, 34763.t000001, 34796.t000002, 34804.t000001, 34806.t000001, 34826.t000001, 34837.t000002, 34857.t000002, 34882.t000001, 34890.t000001, 34894.t000001, 34894.t000002, 34898.t000001, 34900.t000002, 34921.t000002,
34936.t000001, 34937.t000001, 34952.t000001, 34970.t000001, 34973.t000001, 34973.t000002, 34973.t000003, 34985.t000001, 34987.t000003, 35005.t000001, 35024.t000001, 35031.t000001, 35043.t000002, 35045.t000001, 35073.t000001, 35088.t000001, 35094.t000002, 35107.t000001, 35107.t000002, 35249.t000002, 35274.t000001, 35286.t000001, 35319.t000001, 35328.t000001, 35351.t000001,
35351.t000002, 35358.t000001, 35386.t000002, 35396.t000001, 35396.t000002, 35401.t000001, 35429.t000001, 35434.t000002, 35459.t000001, 35465.t000001, 35486.t000002, 35486.t000004, 35518.t000001, 35579.t000001, 35595.t000001, 35595.t000002, 35620.t000002, 35645.t000001, 35647.t000001, 35670.t000001, 35690.t000001, 35692.t000001, 35707.t000002, 35711.t000001, 35722.t000001,
35734.t000001, 35751.t000002, 35792.t000001, 35792.t000002, 35805.t000001, 35805.t000002, 35826.t000002, 35853.t000001, 35853.t000002, 35861.t000001, 35885.t000002, 35885.t000003, 35908.t000001, 35909.t000001, 35920.t000001, 35939.t000001, 35950.t000002, 35954.t000001, 35956.t000001, 35966.t000001, 35973.t000001, 36002.t000002, 36003.t000001, 36009.t000001, 36021.t000001,
36028.t000002, 36053.t000001, 36054.t000001, 36055.t000001, 36057.t000001, 36096.t000002, 36163.t000002, 36246.t000001, 36246.t000002, 36270.t000002, 36299.t000001, 36466.t000002, 36534.t000001, 36831.t000001, 36924.t000001, 37274.t000001, 37325.t000001, 37587.t000001, 37784.t000001, 37809.t000001, 37835.t000001, 37861.t000002, 37955.t000002, 38042.t000001, 38140.t000002,
38420.t000001, 38541.t000002, 38677.t000001, 38717.t000001, 38800.t000001, 38840.t000001, 38850.t000001, 39021.t000001, 39127.t000002, 39137.t000001, 39417.t000001, 39578.t000001, 39578.t000002, 39672.t000001, 39703.t000001, 39709.t000001, 39869.t000001, 39934.t000001, 39934.t000002, 40126.t000001, 40142.t000003, 40233.t000001, 40249.t000001, 40282.t000001, 40360.t000001,
40360.t000002, 40360.t000003, 40362.t000001, 40411.t000002, 40414.t000001, 40455.t000001, 40467.t000001, 40587.t000001, 40698.t000001, 40709.t000002, 40772.t000001, 41139.t000001, 41139.t000002, 41246.t000001, 41420.t000001, 41564.t000001, 41732.t000001, 41772.t000001, 42000.t000001, 42000.t000002, 42064.t000001, 42064.t000002, 42068.t000001, 42337.t000001, 42352.t000001,
42364.t000001, 42364.t000002, 42640.t000001, 42682.t000001, 42929.t000001, 42964.t000001, 42993.t000002, 42993.t000004, 43215.t000001, 43220.t000001, 43220.t000002, 43325.t000001, 43328.t000001, 43328.t000002, 43345.t000001, 43447.t000002, 43495.t000001, 43575.t000001, 44001.t000002, 44217.t000001, 44346.t000001, 44613.t000001, 44638.t000001, 44638.t000003, 44673.t000001,
44742.t000001, 44773.t000001, 44776.t000001, 44852.t000001, 44866.t000001, 44921.t000001, 45140.t000001, 45150.t000002, 45299.t000002, 45385.t000001, 45439.t000001, 45450.t000001, 45462.t000001, 45572.t000001, 45950.t000001, 45950.t000002, 46385.t000002, 46385.t000003, 46478.t000001, 46607.t000001, 46755.t000001, 46758.t000001, 46975.t000001, 47019.t000001, 47040.t000001,
47099.t000002, 47221.t000001, 47365.t000001, 47401.t000002, 47514.t000001, 47581.t000001, 47630.t000001, 47724.t000002, 47847.t000001, 47882.t000002, 47908.t000001, 47909.t000001, 47909.t000002, 47935.t000002, 47961.t000001, 47961.t000002, 48175.t000001, 48215.t000002, 48361.t000002, 48817.t000002, 48823.t000002, 49085.t000001, 49169.t000001, 49237.t000001, 49355.t000002,
49539.t000001, 49854.t000002, 49854.t000003, 49906.t000001, 49961.t000002, 49994.t000001, 50227.t000002, 50270.t000001, 50329.t000001, 50428.t000001, 50477.t000001, 50522.t000001, 50526.t000002, 50826.t000002, 50857.t000001, 50873.t000002, 50938.t000001, 50984.t000001, 50997.t000002, 51000.t000001, 51000.t000002, 51138.t000001, 51171.t000001, 51367.t000001, 51433.t000001,
51433.t000002, 51554.t000003, 51566.t000001, 51566.t000002, 51602.t000001, 51636.t000002, 51677.t000001, 51811.t000001, 51811.t000002, 51815.t000001, 51919.t000001, 52098.t000002, 52108.t000001, 52391.t000001, 52584.t000002, 52584.t000003, 52733.t000002, 52755.t000001, 52783.t000002, 52785.t000001, 52940.t000001, 52997.t000001, 53030.t000001, 53074.t000001, 53094.t000001,
53363.t000001, 53615.t000001, 53644.t000001, 53869.t000002, 53986.t000001, 54281.t000001, 54321.t000001, 54425.t000002, 54522.t000001, 54522.t000002, 54538.t000001, 54756.t000001, 55040.t000002, 55084.t000001, 55084.t000002, 55223.t000001, 55371.t000001, 55371.t000002, 55548.t000001, 55556.t000002, 55556.t000003, 55912.t000001, 55978.t000001, 55978.t000002, 55994.t000001,
56170.t000001, 56423.t000001, 56615.t000001, 56615.t000002, 56747.t000002, 56861.t000001, 56894.t000001, 56923.t000001, 57066.t000001, 57127.t000001, 57238.t000001, 57238.t000002, 57372.t000001, 57411.t000002, 57442.t000001, 57905.t000001, 58089.t000002, 58113.t000001, 58113.t000002, 58219.t000001, 58219.t000002, 58479.t000001, 58580.t000001, 58580.t000002, 58645.t000001,
58829.t000002, 58868.t000001, 58888.t000001, 58888.t000002, 58916.t000001, 58944.t000001, 59090.t000001, 59179.t000001, 59248.t000001, 59315.t000001, 59334.t000002, 59435.t000001, 59592.t000001, 59748.t000001, 59773.t000001, 59831.t000001, 59962.t000001, 60098.t000001, 60170.t000001, 60395.t000001, 60567.t000001
